GMP biosynthesis via salvage pathway in Yoonia maritima

Class: Purine metabolism. Proteins placed by automatic annotation (unreviewed entries).

Sub-pathway: GMP from guanine
Step 1 of 1: hypoxanthine phosphoribosyltransferase (EC 2.4.2.8); xanthine phosphoribosyltransferase (EC 2.4.2.22). Genes: gpt (CLV80_103137, A0A2T0W1D1)
  GMP + diphosphate = guanine + 5-phospho-alpha-D-ribose 1-diphosphate [RHEA:25424]
  IMP + diphosphate = hypoxanthine + 5-phospho-alpha-D-ribose 1-diphosphate [RHEA:17973]
  XMP + diphosphate = xanthine + 5-phospho-alpha-D-ribose 1-diphosphate [RHEA:10800]
